A KEGG organism pathway
Organism: Paenibacillus albicereus (Prokaryotes > Bacteria > Bacilli > Paenibacillus)
The steps and any description are KEGG's general ones. This genome's genes are matched to them by orthology.

Interactions and regulation (reference wiring, genes placed by orthology):
  Key: -> activation, -| inhibition, => induced expression, =| repressed expression, --- binding, -+- dissociation, ..> indirect effect, -/- lost interaction, ... state change.
  Sulfate/Thiosulfate is linked to the complex of HGI30_06790 [cysA] + cysW/HGI30_06785 [cysW] + cysT (relation type not given)
  Orthophosphate is linked to the complex of pstB/HGI30_07830 [pstB] + pstA + pstC + HGI30_07815 [pstS]/HGI30_13300 [pstS] (relation type not given)
  L-Glutamine is linked to the complex of HGI30_12670 [glnQ] + HGI30_12675 [glnH] (relation type not given)
  Orthophosphoric monoester is linked to HGI30_11150 [phnC] (relation type not given)
  Lipopolysaccharide is linked to the complex of HGI30_21670 [wzt] + HGI30_21675 [wzm] (relation type not given)
  Alkanesulfonate is linked to the complex of HGI30_04000 [ssuB] + ssuC + HGI30_03980 [ssuA]/HGI30_03985 [ssuA]/HGI30_19665 [ssuA] (relation type not given)
  L-Aspartate/L-Glutamate/L-Glutamine is linked to the complex of HGI30_04675 [peb1A] + HGI30_04680 [peb1B]/HGI30_04685 [peb1B] + HGI30_04670 [peb1C] (relation type not given)
  Hemine is linked to the complex of HGI30_08295 [hrtA] + HGI30_08290 [hrtB] (relation type not given)
  Spermidine/Putrescine is linked to the complex of HGI30_04440 [potB] + HGI30_04445 [potC] + HGI30_04450 [potD] (relation type not given)
  Molybdate is linked to the complex of modB + modA (relation type not given)
  L-Cystine is linked to the complex of HGI30_21915 [tcyB] + HGI30_21920 [tcyA] (relation type not given)
  L-Cystine is linked to the complex of HGI30_01740 [tcyN] + HGI30_01735 [tcyM] + HGI30_01730 [tcyL] + HGI30_01725 [tcyK] (relation type not given)
  L-Arginine/L-Lysine/L-Histidine is linked to the complex of HGI30_18755 [artP] + HGI30_18750 [artQ] + HGI30_18745 [artR] (relation type not given)
  Maltose/Maltodextrin is linked to ugpC (relation type not given)
  Betaine/Choline/L-Proline is linked to the complex of HGI30_04465 [proV] + HGI30_04470 [proW] + HGI30_04475 [proX] (relation type not given)
  Betaine/Choline/L-Proline is linked to the complex of HGI30_18800 [opuA] + HGI30_18805 [opuBD]/HGI30_18815 [opuBD] + HGI30_18810 [opuC] (relation type not given)
  Galactose oligosaccharide/Cyclomaltodextrin/Maltodextrin is linked to the complex of ugpC + HGI30_12805 [ganQ]/HGI30_14340 [ganQ] + HGI30_12810 [ganP]/HGI30_14345 [ganP] + HGI30_12815 [cycB]/HGI30_14350 [cycB] (relation type not given)
  Melibiose/Raffinose/Isomaltotriose is linked to the complex of ugpC + HGI30_02330 [msmG] group (HGI30_02330 [msmG], HGI30_05035 [msmG], HGI30_05370 [msmG], HGI30_06205 [msmG], HGI30_19435 [msmG], HGI30_21540 [msmG]) + HGI30_02325 [msmF] group (HGI30_02325 [msmF], HGI30_05030 [msmF], HGI30_05365 [msmF], HGI30_06210 [msmF], HGI30_07990 [msmF], HGI30_19440 [msmF], HGI30_21545 [msmF]) + HGI30_02320 [msmE] group (HGI30_02320 [msmE], HGI30_05025 [msmE], HGI30_05360 [msmE], HGI30_17480 [msmE], HGI30_21525 [msmE]) (relation type not given)
  Lactose/L-Arabinose is linked to the complex of HGI30_07625 [lacG] + HGI30_07620 [lacF] + HGI30_07615 [lacE] (relation type not given)
  Mannitol/D-Sorbitol is linked to ugpC (relation type not given)
  D-Methionine is linked to the complex of HGI30_14570 [metN] + HGI30_14565 [metI] + HGI30_14560 [metQ] (relation type not given)
  Urea is linked to the complex of urtE + urtD + urtC + urtB + urtA (relation type not given)
  Sucrose/Maltose/alpha,alpha-Trehalose is linked to ugpC (relation type not given)
  Aldotetraouronic acid is linked to the complex of HGI30_01545 [lplC] group (HGI30_01545 [lplC], HGI30_02445 [lplC], HGI30_04135 [lplC], HGI30_04265 [lplC], HGI30_04915 [lplC], HGI30_05525 [lplC], HGI30_05720 [lplC], HGI30_08120 [lplC], HGI30_08265 [lplC], HGI30_10405 [lplC], HGI30_14085 [lplC], HGI30_18475 [lplC], HGI30_20210 [lplC], HGI30_20595 [lplC], HGI30_22005 [lplC]) + HGI30_01540 [lplB] group (HGI30_01540 [lplB], HGI30_02450 [lplB], HGI30_04130 [lplB], HGI30_04260 [lplB], HGI30_04910 [lplB], HGI30_05520 [lplB], HGI30_05715 [lplB], HGI30_08115 [lplB], HGI30_08260 [lplB], HGI30_10400 [lplB], HGI30_14090 [lplB], HGI30_18480 [lplB], HGI30_20215 [lplB], HGI30_20600 [lplB], HGI30_22000 [lplB]) + HGI30_01535 [lplA] group (HGI30_01535 [lplA], HGI30_02455 [lplA], HGI30_04140 [lplA], HGI30_04270 [lplA], HGI30_04905 [lplA], HGI30_05530 [lplA], HGI30_05710 [lplA], HGI30_08065 [lplA], HGI30_08255 [lplA], HGI30_10410 [lplA], HGI30_14080 [lplA], HGI30_14225 [lplA], HGI30_17195 [lplA], HGI30_18470 [lplA], HGI30_20205 [lplA], HGI30_20590 [lplA], HGI30_22010 [lplA]) (relation type not given)
  Oligopeptide is linked to the complex of HGI30_02360 [oppD] + HGI30_02355 [oppC] + HGI30_02350 [oppB] + HGI30_02345 [oppA] (relation type not given)
  Dipeptide/Heme/5-Aminolevulinate is linked to HGI30_04955 [dppA] (relation type not given)
  Dipeptide is linked to the complex of HGI30_19395 [dppD] + HGI30_19400 [dppC] + HGI30_19405 [dppB1] + HGI30_19390 [dppE] (relation type not given)
  N-Acetyl-D-glucosamine is linked to the complex of HGI30_07670 [ngcG] + HGI30_07665 [ngcF] + HGI30_07660 [ngcE] (relation type not given)
  Cellobiose is linked to the complex of ugpC + HGI30_02225 [cebG] + HGI30_02220 [cebF] + HGI30_02215 [cebE] (relation type not given)
  Chitobiose is linked to the complex of HGI30_03920 [chiG] + HGI30_03915 [chiF] + HGI30_03910 [chiE] (relation type not given)
  alpha-1,5-L-Arabinobiose/alpha-1,5-L-Arabinotriose/alpha-1,5-L-Arabinotetraose is linked to ugpC (relation type not given)
  Chitobiose is linked to ugpC (relation type not given)
  Fe(III)dicitrate is linked to HGI30_07870 [fecE] (relation type not given)
  Coelichelin/Fe-enterobactin is linked to the complex of HGI30_14845 [fagD] + HGI30_14840 [fepD] + HGI30_14830 [fepC] + HGI30_14835 [fepG] (relation type not given)
  D-Glucose/D-Mannose is linked to ugpC (relation type not given)
  Adenosine/Inosine/Uridine is linked to the complex of HGI30_00440 [bmpA] group (HGI30_00440 [bmpA], HGI30_06560 [bmpA], HGI30_18940 [bmpA], HGI30_22270 [bmpA]) + HGI30_00455 [nupC]/HGI30_06550 [nupC]/HGI30_18925 [nupC] + HGI30_00445 [nupA]/HGI30_06555 [nupA]/HGI30_18935 [nupA] + HGI30_00450 [nupB]/HGI30_06545 [nupB]/HGI30_18930 [nupB] (relation type not given)
  Zinc cation is linked to the complex of HGI30_10645 [znuC] + HGI30_10650 [znuB] + HGI30_10655 [znuA] (relation type not given)
  Zinc cation/Manganese/Fe2+ is linked to the complex of HGI30_18145 [troB] + HGI30_18135 [troD] + HGI30_18140 [troC] + HGI30_18150 [troA] (relation type not given)
  Methyl beta-D-galactoside is linked to the complex of HGI30_07000 [mglA] + mglC + mglB (relation type not given)
  AI-2/D-Ribose/D-Xylose is linked to HGI30_06990 [rbsB]/HGI30_07650 [rbsB] (relation type not given)
  Biotin is linked to HGI30_12000 [bioY] (relation type not given)
  Biotin is linked to the complex of HGI30_01775 [ecfT]/HGI30_01855 [ecfT]/HGI30_20140 [ecfT] + HGI30_12000 [bioY] (relation type not given)
  sn-Glycerol 3-phosphate is linked to the complex of HGI30_05610 [ugpC] + HGI30_05620 [ugpE]/HGI30_14440 [ugpE]/HGI30_19840 [ugpE] + HGI30_05615 [ugpA]/HGI30_14445 [ugpA]/HGI30_19845 [ugpA] + HGI30_05600 [ugpB]/HGI30_14450 [ugpB]/HGI30_19835 [ugpB] (relation type not given)

Genes:
  HGI30_06795: sulfate ABC transporter substrate-binding protein [K23163]
  HGI30_17805: sulfate ABC transporter substrate-binding protein [K23163]
  cysT (HGI30_06780): sulfate ABC transporter permease subunit CysT [K02046]
  cysT (HGI30_17800): sulfate ABC transporter permease subunit CysT [K02046]
  HGI30_06785: sulfate ABC transporter permease subunit [K02047]
  cysW (HGI30_17795): sulfate ABC transporter permease subunit CysW [K02047]
  HGI30_06790: ABC transporter ATP-binding protein [K02045; EC 7.3.2.3]
  HGI30_03980: helix-turn-helix domain-containing protein [K15553]
  HGI30_03985: sulfonate ABC transporter substrate-binding protein [K15553]
  HGI30_19665: ABC transporter substrate-binding protein [K15553]
  ssuC (HGI30_03995): aliphatic sulfonate ABC transporter permease SsuC [K15554]
  HGI30_04000: ATP-binding cassette domain-containing protein [K15555; EC 7.6.2.14]
  modA (HGI30_02010): molybdate ABC transporter substrate-binding protein [K02020]
  modB (HGI30_02005): molybdate ABC transporter permease subunit [K02018]
  HGI30_04450: ABC transporter substrate-binding protein [K11069]
  HGI30_04445: ABC transporter permease [K11070]
  HGI30_04440: ABC transporter permease [K11071]
  HGI30_04475: glycine/betaine ABC transporter [K02002]
  HGI30_04470: proline/glycine betaine ABC transporter permease [K02001]
  HGI30_04465: glycine betaine/L-proline ABC transporter ATP-binding protein [K02000; EC 7.6.2.9]
  HGI30_18810: osmoprotectant ABC transporter substrate-binding protein [K05845]
  HGI30_18805: ABC transporter permease [K05846]
  HGI30_18815: ABC transporter permease [K05846]
  HGI30_18800: betaine/proline/choline family ABC transporter ATP-binding protein [K05847; EC 7.6.2.9]
  ugpC (HGI30_01335): sn-glycerol-3-phosphate ABC transporter ATP-binding protein UgpC [K10112; EC 7.5.2.-]
  ugpC (HGI30_08020): sn-glycerol-3-phosphate ABC transporter ATP-binding protein UgpC [K10112; EC 7.5.2.-]
  HGI30_12815: maltose ABC transporter substrate-binding protein [K15770]
  HGI30_14350: extracellular solute-binding protein [K15770]
  HGI30_12810: sugar ABC transporter permease [K15771]
  HGI30_14345: sugar ABC transporter permease [K15771]
  HGI30_12805: sugar ABC transporter permease [K15772]
  HGI30_14340: sugar ABC transporter permease [K15772]
  HGI30_02320: extracellular solute-binding protein [K10117]
  HGI30_05025: extracellular solute-binding protein [K10117]
  HGI30_05360: extracellular solute-binding protein [K10117]
  HGI30_17480: carbohydrate ABC transporter substrate-binding protein [K10117]
  HGI30_21525: extracellular solute-binding protein [K10117]
  HGI30_02325: sugar ABC transporter permease [K10118]
  HGI30_05030: sugar ABC transporter permease [K10118]
  HGI30_05365: sugar ABC transporter permease [K10118]
  HGI30_06210: sugar ABC transporter permease [K10118]
  HGI30_07990: sugar ABC transporter permease [K10118]
  HGI30_19440: sugar ABC transporter permease [K10118]
  HGI30_21545: sugar ABC transporter permease [K10118]
  HGI30_02330: carbohydrate ABC transporter permease [K10119]
  HGI30_05035: carbohydrate ABC transporter permease [K10119]
  HGI30_05370: carbohydrate ABC transporter permease [K10119]
  HGI30_06205: carbohydrate ABC transporter permease [K10119]
  HGI30_19435: carbohydrate ABC transporter permease [K10119]
  HGI30_21540: carbohydrate ABC transporter permease [K10119]
  HGI30_07615: extracellular solute-binding protein [K10188]
  HGI30_07620: sugar ABC transporter permease [K10189]
  HGI30_07625: carbohydrate ABC transporter permease [K10190]
  HGI30_01535: extracellular solute-binding protein [K17318]
  HGI30_02455: ABC transporter substrate-binding protein [K17318]
  HGI30_04140: extracellular solute-binding protein [K17318]
  HGI30_04270: extracellular solute-binding protein [K17318]
  HGI30_04905: extracellular solute-binding protein [K17318]
  HGI30_05530: DUF3502 domain-containing protein [K17318]
  HGI30_05710: extracellular solute-binding protein [K17318]
  HGI30_08065: extracellular solute-binding protein [K17318]
  HGI30_08255: extracellular solute-binding protein [K17318]
  HGI30_10410: extracellular solute-binding protein [K17318]
  HGI30_14080: extracellular solute-binding protein [K17318]
  HGI30_14225: ABC transporter substrate-binding protein [K17318]
  HGI30_17195: extracellular solute-binding protein [K17318]
  HGI30_18470: extracellular solute-binding protein [K17318]
  HGI30_20205: extracellular solute-binding protein [K17318]
  HGI30_20590: extracellular solute-binding protein [K17318]
  HGI30_22010: extracellular solute-binding protein [K17318]
  HGI30_01540: sugar ABC transporter permease [K17319]
  HGI30_02450: sugar ABC transporter permease [K17319]
  HGI30_04130: sugar ABC transporter permease [K17319]
  HGI30_04260: sugar ABC transporter permease [K17319]
  HGI30_04910: sugar ABC transporter permease [K17319]
  HGI30_05520: sugar ABC transporter permease [K17319]
  HGI30_05715: sugar ABC transporter permease [K17319]
  HGI30_08115: sugar ABC transporter permease [K17319]
  HGI30_08260: sugar ABC transporter permease [K17319]
  HGI30_10400: sugar ABC transporter permease [K17319]
  HGI30_14090: sugar ABC transporter permease [K17319]
  HGI30_18480: sugar ABC transporter permease [K17319]
  HGI30_20215: sugar ABC transporter permease [K17319]
  HGI30_20600: sugar ABC transporter permease [K17319]
  HGI30_22000: sugar ABC transporter permease [K17319]
  HGI30_01545: carbohydrate ABC transporter permease [K17320]
  HGI30_02445: carbohydrate ABC transporter permease [K17320]
  HGI30_04135: carbohydrate ABC transporter permease [K17320]
  HGI30_04265: carbohydrate ABC transporter permease [K17320]
  HGI30_04915: carbohydrate ABC transporter permease [K17320]
  HGI30_05525: carbohydrate ABC transporter permease [K17320]
  HGI30_05720: carbohydrate ABC transporter permease [K17320]
  HGI30_08120: carbohydrate ABC transporter permease [K17320]
  HGI30_08265: carbohydrate ABC transporter permease [K17320]
  HGI30_10405: carbohydrate ABC transporter permease [K17320]
  HGI30_14085: carbohydrate ABC transporter permease [K17320]
  HGI30_18475: carbohydrate ABC transporter permease [K17320]
  HGI30_20210: carbohydrate ABC transporter permease [K17320]
  HGI30_20595: carbohydrate ABC transporter permease [K17320]
  HGI30_22005: carbohydrate ABC transporter permease [K17320]
  HGI30_07660: extracellular solute-binding protein [K10200]
  HGI30_07665: sugar ABC transporter permease [K10201]
  HGI30_07670: carbohydrate ABC transporter permease [K10202]
  HGI30_02215: extracellular solute-binding protein [K10240]
  HGI30_02220: sugar ABC transporter permease [K10241]
  HGI30_02225: carbohydrate ABC transporter permease [K10242]
  HGI30_03910: sugar ABC transporter substrate-binding protein [K17244]
  HGI30_03915: sugar ABC transporter permease [K17245]
  HGI30_03920: carbohydrate ABC transporter permease [K17246]
  HGI30_00440: BMP family ABC transporter substrate-binding protein [K07335]
  HGI30_06560: BMP family ABC transporter substrate-binding protein [K07335]
  HGI30_18940: BMP family ABC transporter substrate-binding protein [K07335]
  HGI30_22270: BMP family ABC transporter substrate-binding protein [K07335]
  HGI30_00450: ABC transporter permease [K23535]
  HGI30_06545: ABC transporter permease [K23535]
  HGI30_18930: ABC transporter permease [K23535]
  HGI30_00455: ABC transporter permease [K23536]
  HGI30_06550: ABC transporter permease [K23536]
  HGI30_18925: ABC transporter permease [K23536]
  HGI30_00445: ABC transporter ATP-binding protein [K23537]
  HGI30_06555: ABC transporter ATP-binding protein [K23537]
  HGI30_18935: ABC transporter ATP-binding protein [K23537]
  HGI30_06990: substrate-binding domain-containing protein [K10439]
  HGI30_07650: substrate-binding domain-containing protein [K10439]
  mglB (HGI30_06995): galactose/glucose ABC transporter substrate-binding protein MglB [K10540]
  mglC (HGI30_07005): galactose/methyl galactoside ABC transporter permease MglC [K10541]
  HGI30_07000: sugar ABC transporter ATP-binding protein [K10542; EC 7.5.2.11]
  HGI30_05600: ABC transporter substrate-binding protein [K05813]
  HGI30_14450: ABC transporter substrate-binding protein [K05813]
  HGI30_19835: ABC transporter substrate-binding protein [K05813]
  HGI30_05615: sugar ABC transporter permease [K05814]
  HGI30_14445: sugar ABC transporter permease [K05814]
  HGI30_19845: ABC transporter permease subunit [K05814]
  HGI30_05620: carbohydrate ABC transporter permease [K05815]
  HGI30_14440: carbohydrate ABC transporter permease [K05815]
  HGI30_19840: carbohydrate ABC transporter permease [K05815]
  HGI30_05610: ABC transporter ATP-binding protein [K05816; EC 7.6.2.10]
  HGI30_07815: phosphate ABC transporter substrate-binding protein [K02040]
  HGI30_13300: phosphate ABC transporter substrate-binding protein [K02040]
  pstC (HGI30_07820): phosphate ABC transporter permease subunit PstC [K02037]
  pstC (HGI30_13295): phosphate ABC transporter permease subunit PstC [K02037]
  pstA (HGI30_07825): phosphate ABC transporter permease PstA [K02038]
  pstA (HGI30_13290): phosphate ABC transporter permease PstA [K02038]
  HGI30_07830: phosphate ABC transporter ATP-binding protein [K02036; EC 7.3.2.1]
  pstB (HGI30_07835): phosphate ABC transporter ATP-binding protein [K02036; EC 7.3.2.1]
  HGI30_11150: ATP-binding cassette domain-containing protein [K02041; EC 7.3.2.2]
  HGI30_12675: ABC transporter permease subunit [K10036, K10037]
  HGI30_12670: amino acid ABC transporter ATP-binding protein [K10038; EC 7.4.2.1]
  HGI30_04675: glutamate ABC transporter substrate-binding protein [K10039]
  HGI30_04680: amino acid ABC transporter permease [K10040]
  HGI30_04685: amino acid ABC transporter permease [K10040]
  HGI30_04670: amino acid ABC transporter ATP-binding protein [K10041; EC 7.4.2.1]
  HGI30_21920: transporter substrate-binding domain-containing protein [K02424]
  HGI30_21915: amino acid ABC transporter permease [K10009]
  HGI30_01725: transporter substrate-binding domain-containing protein [K16957]
  HGI30_01730: amino acid ABC transporter permease [K16958]
  HGI30_01735: amino acid ABC transporter permease [K16959]
  HGI30_01740: amino acid ABC transporter ATP-binding protein [K16960; EC 7.4.2.1]
  HGI30_18755: transporter substrate-binding domain-containing protein [K23059]
  HGI30_18750: amino acid ABC transporter permease [K17077]
  HGI30_18745: amino acid ABC transporter ATP-binding protein [K23060; EC 7.4.2.1]
  HGI30_14560: ABC transporter substrate-binding protein [K02073]
  HGI30_14565: ABC transporter permease [K02072]
  HGI30_14570: methionine ABC transporter ATP-binding protein [K02071]
  urtA (HGI30_00225): urea ABC transporter substrate-binding protein [K11959]
  urtB (HGI30_00230): urea ABC transporter permease subunit UrtB [K11960]
  urtC (HGI30_00235): urea ABC transporter permease subunit UrtC [K11961]
  urtD (HGI30_00240): urea ABC transporter ATP-binding protein UrtD [K11962]
  urtE (HGI30_00245): urea ABC transporter ATP-binding subunit UrtE [K11963]
  HGI30_02345: peptide ABC transporter substrate-binding protein [K15580]
  HGI30_02350: ABC transporter permease [K15581]
  HGI30_02355: ABC transporter permease [K15582]
  HGI30_02360: ABC transporter ATP-binding protein [K15583]
  HGI30_04955: ABC transporter substrate-binding protein [K12368]
  HGI30_19390: peptide ABC transporter substrate-binding protein [K16199]
  HGI30_19405: ABC transporter permease [K16200]
  HGI30_19400: ABC transporter permease [K16201]
  HGI30_19395: ABC transporter ATP-binding protein [K16202]
  HGI30_07870: ABC transporter ATP-binding protein [K23184; EC 7.2.2.18]
  HGI30_14845: iron-siderophore ABC transporter substrate-binding protein [K25286]
  HGI30_14840: iron chelate uptake ABC transporter family permease subunit [K23186]
  HGI30_14835: iron chelate uptake ABC transporter family permease subunit [K23187]
  HGI30_14830: ABC transporter ATP-binding protein [K23188; EC 7.2.2.17, 7.2.2.-]
  HGI30_10655: zinc ABC transporter substrate-binding protein [K09815]
  HGI30_10650: metal ABC transporter permease [K09816]
  HGI30_10645: metal ABC transporter ATP-binding protein [K09817; EC 7.2.2.20]
  HGI30_18150: zinc ABC transporter solute-binding protein [K11707]
  HGI30_18140: metal ABC transporter permease [K11708]
  HGI30_18135: metal ABC transporter permease [K11709]
  HGI30_18145: metal ABC transporter ATP-binding protein [K11710; EC 7.2.2.5]
  HGI30_12000: biotin transporter BioY [K03523]
  HGI30_01775: energy-coupling factor transporter transmembrane protein EcfT [K16785]
  HGI30_01855: energy-coupling factor transporter transmembrane protein EcfT [K16785]
  HGI30_20140: energy-coupling factor transporter transmembrane protein EcfT [K16785]
  HGI30_21675: ABC transporter permease [K09690]
  HGI30_21670: ABC transporter ATP-binding protein [K09691; EC 7.5.2.14]
  HGI30_08290: ABC transporter permease [K09813]
  HGI30_08295: ABC transporter ATP-binding protein [K09814; EC 7.6.2.-]
  HGI30_02070: ABC transporter permease subunit [K20461]
  HGI30_02075: ABC transporter permease subunit [K20461]
  HGI30_02065: ABC transporter ATP-binding protein [K20459]
  HGI30_16510: ABC transporter permease [K19341]
  ccmA (HGI30_16505): heme ABC exporter ATP-binding protein CcmA [K19340]
  HGI30_20890: ABC transporter permease [K09811]
  ftsE (HGI30_20895): cell division ATP-binding protein FtsE [K09812]
  HGI30_10540: ABC transporter ATP-binding protein [K18889]
  HGI30_11055: ABC transporter ATP-binding protein [K18889]
  HGI30_19125: ATP-binding cassette domain-containing protein [K18889]
  HGI30_10545: ABC transporter ATP-binding protein [K18890]
  HGI30_11050: ABC transporter ATP-binding protein [K18890]
  HGI30_17860: ABC transporter ATP-binding protein [K18890]
  HGI30_19120: ABC transporter ATP-binding protein [K18890]
  HGI30_21835: ABC transporter ATP-binding protein [K18104; EC 7.6.2.2]
  HGI30_03440: ABC transporter ATP-binding protein [K18887]
  HGI30_03570: ABC transporter ATP-binding protein [K18887]
  HGI30_03445: ABC transporter ATP-binding protein [K18888]
  cydC (HGI30_17215): thiol reductant ABC exporter subunit CydC [K16012]
  cydD (HGI30_17220): thiol reductant ABC exporter subunit CydD [K16013]
  abc-f (HGI30_00645): ABC-F type ribosomal protection protein [K19350]

Compounds on the reference map, across all species:
Orthophosphate; L-Glutamate; D-Glucose; Heme; Manganese; Glycine; Zinc cation; L-Alanine; L-Lysine; L-Aspartate; Glutathione; Sulfate; L-Arginine; L-Glutamine; L-Serine; Copper; L-Ornithine; L-Phenylalanine; Urea; Nitrite; Sucrose; sn-Glycerol 3-phosphate; D-Fructose; Oligopeptide; Dipeptide; Choline; Glycerol; Biotin; D-Ribose; L-Leucine; Putrescine; L-Histidine; myo-Inositol; N-Acetyl-D-glucosamine; L-Proline; L-Amino acid; D-Mannose; Cobalt ion; D-Xylose; L-Valine; Cellobiose; L-Threonine; Maltose; Adenosine; Lactose; Nitrate; Taurine; Riboflavin; L-Arabinose; HCO3-; Nickel; Inosine; Uridine; Spermidine; Thiosulfate; Deoxyguanosine; D-Galacturonate; Lipopolysaccharide; Thiamine; Xylitol; Guanosine; Mannitol; L-Isoleucine; 5-Aminolevulinate; Pectate; Cytidine; Carnitine; L-Cystine; Raffinose; Erythritol; Deoxyuridine; Deoxyadenosine; Betaine; D-Sorbitol; D-Methionine; Phospholipid; Deoxycytidine; Choline sulfate; Cyclomaltodextrin; alpha,alpha-Trehalose; Orthophosphoric monoester; Hydroxyproline; Inositol 1-phosphate; 4-Trimethylammoniobutanoate; 4-Amino-5-hydroxymethyl-2-methylpyrimidine; Sodium cation; Cyanate; D-Allose; Phthalate; Xylobiose; Bacitracin; Chitobiose; Nopaline; D-Rhamnose; Xanthosine; Lipoprotein; Maltotriose; Maltodextrin; Oleandomycin; Isomaltotriose; Digalacturonate; 2-Aminoethylphosphonate; Galactose oligosaccharide; Methyl beta-D-galactoside; (E)-4-(Trimethylammonio)but-2-enoate; Octopine; Ciprofloxacin; Melibiose; Deoxyinosine; Vitamin B12; Fe(III)hydroxamate; Fe(III)dicitrate; Fe-enterobactin; Molybdate; Norfloxacin; Capsular polysaccharide; Lipo-oligosaccharide; Teichoic acid; Hemine; Sparfloxacin; Moxifloxacin; Polymyxin B; Colistin sulfate; Fe2+; Fe3+; Alkanesulfonate; Coelichelin; AI-2; Mannopine; Nickel(2+); N-Formyl-4-amino-5-aminomethyl-2-methylpyrimidine; alpha-1,5-L-Arabinobiose; alpha-1,5-L-Arabinotriose; alpha-1,5-L-Arabinotetraose; Aldotetraouronic acid; Tungstate; D-Galactofuranose; S-Methyl-L-cysteine; Maltotetraose

Name of this pathway: ABC transporters - Paenibacillus albicereus
KEGG pathway palr02010
Class: Environmental Information Processing > Membrane transport

The ATP-binding cassette (ABC) transporters form one of the largest known protein families, and are widespread in bacteria, archaea, and eukaryotes. They couple ATP hydrolysis to active transport of a wide variety of substrates such as ions, sugars, lipids, sterols, peptides, proteins, and drugs. The structure of a prokaryotic ABC transporter usually consists of three components; typically two integral membrane proteins each having six transmembrane segments, two peripheral proteins that bind and hydrolyze ATP, and a periplasmic (or lipoprotein) substrate-binding protein. Many of the genes for the three components form operons as in fact observed in many bacterial and archaeal genomes. On the other hand, in a typical eukaryotic ABC transporter, the membrane spanning protein and the ATP-binding protein are fused, forming a multi-domain protein with the membrane-spanning domain (MSD) and the nucleotide-binding domain (NBD).
